One subsystem of 57171.3 (emmamglass/ProbioticsAndWomensHealth), a genome-scale metabolic model of Corynebacterium mucifaciens: 4 reactions and 4 genes.
The model file names no subsystems; reactions are grouped by the subsystem or pathway that their identifiers have in BiGG, VMH, KEGG or MetaCyc, so a group may be only a fragment of its pathway.
The model names genes by KEGG entries, such as cii:CIMIT_03570. These are probably homologs, not this organism's own genes.

1. GALU, EC 2.7.7.9
   UTP + Glucose-1-phosphate <-> UDP-glucose + PPi  (cytosol)
   Genes: cii:CIMIT_03570

2. 2,5-dioxopentanoate:NADP+ 5-oxidoreductase, EC 1.2.1.26, 1.2.1.3
   2,5-Dioxopentanoate + H2O + NADP <-> NADPH + 2-Oxoglutarate + 2 H+  (cytosol)
   Genes: sld:T261_0279

3. D-Altronate:NAD+ 3-oxidoreductase, EC 1.1.1.58
   D-Altronate + NAD <-> D-Tagaturonate + NADH + H+  (cytosol)
   Genes: sbu:SpiBuddy_3010

4. 2-Dehydro-3-deoxy-D-gluconate:NAD+ 5-oxidoreductase, EC 1.1.1.125, 1.1.1.127
   2-keto-3-deoxygluconate + NAD <-> 2,5-Diketo-3-deoxy-D-gluconate + NADH + H+  (cytosol)
   Genes: ado:A6F68_01711

Genes: cii:CIMIT_03570, sld:T261_0279, sbu:SpiBuddy_3010, ado:A6F68_01711

Subsystem: Pentose and glucuronate interconversions